Organism: Mycobacterium ulcerans Agy99. Proteins placed by automatic annotation (unreviewed entries).

Member: UDP-N-acetylmuramoyl-L-alanine--D-glutamate ligase (EC 6.3.2.9). Genes: murD (MUL_3503, A0PTI9)
  UDP-N-acetyl-alpha-D-muramoyl-L-alanine + D-glutamate + ATP = UDP-N-acetyl-alpha-D-muramoyl-L-alanyl-D-glutamate + ADP + phosphate + H(+) [RHEA:16429]
Member: UDP-N-acetylglucosamine 1-carboxyvinyltransferase (EC 2.5.1.7). Genes: murA (MUL_3950, A0PUJ6)
  phosphoenolpyruvate + UDP-N-acetyl-alpha-D-glucosamine = UDP-N-acetyl-3-O-(1-carboxyvinyl)-alpha-D-glucosamine + phosphate [RHEA:18681]
Member: UDP-N-acetylmuramoyl-L-alanyl-D-glutamate--2,6-diaminopimelate ligase (EC 6.3.2.13). Genes: murE (MUL_3506, A0PTJ2)
  UDP-N-acetyl-alpha-D-muramoyl-L-alanyl-D-glutamate + meso-2,6-diaminopimelate + ATP = UDP-N-acetyl-alpha-D-muramoyl-L-alanyl-gamma-D-glutamyl-meso-2,6-diaminopimelate + ADP + phosphate + H(+) [RHEA:23676]
Member: peptidoglycan glycosyltransferase (EC 2.4.99.28). Genes: ftsW (MUL_3502, A0PTI8)
  [GlcNAc-(1->4)-Mur2Ac(oyl-L-Ala-gamma-D-Glu-L-Lys-D-Ala-D-Ala)](n)-di-trans,octa-cis-undecaprenyl diphosphate + beta-D-GlcNAc-(1->4)-Mur2Ac(oyl-L-Ala-gamma-D-Glu-L-Lys-D-Ala-D-Ala)-di-trans,octa-cis-undecaprenyl diphosphate = [GlcNAc-(1->4)-Mur2Ac(oyl-L-Ala-gamma-D-Glu-L-Lys-D-Ala-D-Ala)](n+1)-di-trans,octa-cis-undecaprenyl diphosphate + di-trans,octa-cis-undecaprenyl diphosphate + H(+) [RHEA:23708]
Member: UDP-N-acetylmuramoyl-tripeptide--D-alanyl-D-alanine ligase (EC 6.3.2.10). Genes: murF (MUL_3505, A0PTJ1)
  D-alanyl-D-alanine + UDP-N-acetyl-alpha-D-muramoyl-L-alanyl-gamma-D-glutamyl-meso-2,6-diaminopimelate + ATP = UDP-N-acetyl-alpha-D-muramoyl-L-alanyl-gamma-D-glutamyl-meso-2,6-diaminopimeloyl-D-alanyl-D-alanine + ADP + phosphate + H(+) [RHEA:28374]
Member: lipid II isoglutaminyl synthase (glutamine-hydrolyzing) (EC 6.3.5.13); glutaminase (EC 3.5.1.2). Genes: cobQ2 (MUL_4305, A0PVF1)
  beta-D-GlcNAc-(1->4)-Mur2Ac(oyl-L-Ala-gamma-D-Glu-L-Lys-D-Ala-D-Ala)-di-trans,octa-cis-undecaprenyl diphosphate + L-glutamine + ATP + H2O = beta-D-GlcNAc-(1->4)-Mur2Ac(oyl-L-Ala-D-isoglutaminyl-L-Lys-D-Ala-D-Ala)-di-trans,octa-cis-undecaprenyl diphosphate + L-glutamate + ADP + phosphate + H(+) [RHEA:57928]
  L-glutamine + H2O = L-glutamate + NH4(+) [RHEA:15889]
Member: lipid II isoglutaminyl synthase (glutamine-hydrolyzing) (EC 6.3.5.13). Genes: murT (MUL_4304, A0PVF0)
  beta-D-GlcNAc-(1->4)-Mur2Ac(oyl-L-Ala-gamma-D-Glu-L-Lys-D-Ala-D-Ala)-di-trans,octa-cis-undecaprenyl diphosphate + L-glutamine + ATP + H2O = beta-D-GlcNAc-(1->4)-Mur2Ac(oyl-L-Ala-D-isoglutaminyl-L-Lys-D-Ala-D-Ala)-di-trans,octa-cis-undecaprenyl diphosphate + L-glutamate + ADP + phosphate + H(+) [RHEA:57928]
  beta-D-GlcNAc-(1->4)-Mur2Ac(oyl-L-Ala-gamma-D-Glu-L-Lys-D-Ala-D-Ala)-di-trans,octa-cis-undecaprenyl diphosphate + ATP = beta-D-GlcNAc-(1->4)-Mur2Ac(oyl-L-Ala-gamma-D-O-P-Glu-L-Lys-D-Ala-D-Ala)-di-trans,octa-cis-undecaprenyl diphosphate + ADP [RHEA:59488]
  beta-D-GlcNAc-(1->4)-Mur2Ac(oyl-L-Ala-gamma-D-O-P-Glu-L-Lys-D-Ala-D-Ala)-di-trans,octa-cis-undecaprenyl diphosphate + NH4(+) = beta-D-GlcNAc-(1->4)-Mur2Ac(oyl-L-Ala-D-isoglutaminyl-L-Lys-D-Ala-D-Ala)-di-trans,octa-cis-undecaprenyl diphosphate + phosphate + H(+) [RHEA:57932]
Other members. Genes: MUL_1085 (A0PMV7), lppS (MUL_3804, A0PU85), lprQ (MUL_4553, A0PVY8), MUL_4806 (A0PWJ8)

Pathway: peptidoglycan biosynthesis (cell wall biogenesis) in Mycobacterium ulcerans Agy99.
